A KEGG organism pathway
Organism: Bordetella trematum (Prokaryotes > Bacteria > Betaproteobacteria > Bordetella)
Projected from a reference pathway through KEGG orthologs, so not all of it need apply to this organism.
Only part of this genome's gene assignments is listed here.

[Reaction sequence 1]
Step 1: Pyruvate + Thiamin diphosphate => 2-(alpha-Hydroxyethyl)thiamine diphosphate. Pyruvate + Thiamin diphosphate <=> 2-(alpha-Hydroxyethyl)thiamine diphosphate + CO2 (R00014, EC 1.2.4.1). Catalysed by pyruvate dehydrogenase E1 component: aceE_1 (SAMEA390648702679), aceE_2 (SAMEA390648702693), aceE_3 (SAMEA390648703487).
Step 2: 2-(alpha-Hydroxyethyl)thiamine diphosphate + Enzyme N6-(lipoyl)lysine <=> [Dihydrolipoyllysine-residue acetyltransferase] S-acetyldihydrolipoyllysine + Thiamin diphosphate (R03270, EC 1.2.4.1). Catalysed by pyruvate dehydrogenase E1 component: aceE_1, aceE_2, aceE_3.
Step 3: [Dihydrolipoyllysine-residue acetyltransferase] S-acetyldihydrolipoyllysine <=> Acetyl-CoA + Enzyme N6-(dihydrolipoyl)lysine. Acetyl-CoA + Enzyme N6-(dihydrolipoyl)lysine <=> CoA + [Dihydrolipoyllysine-residue acetyltransferase] S-acetyldihydrolipoyllysine (R02569, EC 2.3.1.12). Catalysed by pyruvate dehydrogenase E2 component (dihydrolipoyllysine-residue acetyltransferase): aceF_1 (SAMEA390648703485), aceF_2 (SAMEA390648703486).
* Alternative to steps 1-3: Pyruvate => Acetyl-CoA. Pyruvate + CoA + NAD+ <=> Acetyl-CoA + CO2 + NADH + H+ (R00209, EC 1.2.1.104). Catalysed by pyruvate dehydrogenase E1 component: aceE_1, aceE_2, aceE_3; dihydrolipoyl dehydrogenase: odhL (SAMEA390648702683), pdhD_1 (SAMEA390648703134), pdhD_2 (SAMEA390648703145), lpdA (SAMEA390648703483); pyruvate dehydrogenase E2 component (dihydrolipoyllysine-residue acetyltransferase): aceF_1, aceF_2.
Step 4: Enzyme N6-(dihydrolipoyl)lysine <=> Enzyme N6-(lipoyl)lysine. Enzyme N6-(dihydrolipoyl)lysine + NAD+ <=> Enzyme N6-(lipoyl)lysine + NADH + H+ (R07618, EC 1.8.1.4). Catalysed by dihydrolipoyl dehydrogenase: odhL, pdhD_1, pdhD_2, lpdA.

[Reaction sequence 2]
Step 1: Acetyl-CoA <=> Acetyl phosphate. Acetyl-CoA + Orthophosphate <=> CoA + Acetyl phosphate (R00230, EC 2.3.1.8). Catalysed by phosphate acetyltransferase: pta (SAMEA390648702185).
Step 2: Acetyl phosphate <=> Acetate. ATP + Acetate <=> ADP + Acetyl phosphate (R00315, EC 2.7.2.1). Catalysed by acetate kinase: ackA (SAMEA390648702184).

[Reaction sequence 3]
Step 1: Phosphoenolpyruvate + CO2 => Oxaloacetate. Orthophosphate + Oxaloacetate <=> H2O + Phosphoenolpyruvate + CO2 (R00345, EC 4.1.1.31). Catalysed by phosphoenolpyruvate carboxylase: ppc (SAMEA390648701557).
Step 2: Oxaloacetate <=> (S)-Malate. (S)-Malate + NAD+ <=> Oxaloacetate + NADH + H+ (R00342, EC 1.1.1.37). Catalysed by malate dehydrogenase: mdh (SAMEA390648702641).

[Further reactions]
* (S)-Malate <=> Pyruvate + CO2. (S)-Malate + NADP+ <=> Pyruvate + CO2 + NADPH + H+ (R00216, EC 1.1.1.40). Catalysed by malate dehydrogenase (oxaloacetate-decarboxylating)(NADP+): maeB_1 (SAMEA390648701212), maeB2 (SAMEA390648702168), maeB_2 (SAMEA390648702678).
* Pyruvate <=> Phosphoenolpyruvate. ATP + Pyruvate + H2O <=> AMP + Phosphoenolpyruvate + Orthophosphate (R00199, EC 2.7.9.2). Catalysed by pyruvate, water dikinase: ppsA (SAMEA390648703401).
* Phosphoenolpyruvate => Pyruvate. ATP + Pyruvate <=> ADP + Phosphoenolpyruvate (R00200, EC 2.7.1.40). Catalysed by pyruvate kinase: pykA (SAMEA390648700470).
* Acetyl phosphate => Acetate. Acetyl phosphate + H2O <=> Acetate + Orthophosphate (R00317, EC 3.6.1.7). Catalysed by acylphosphatase: acyP (SAMEA390648701187).
* Acetate <=> Acetyl-CoA. ATP + Acetate + CoA <=> ADP + Acetyl-CoA + Orthophosphate (R00229, EC 6.2.1.13). Catalysed by acetate---CoA ligase (ADP-forming): SAMEA390648701755, SAMEA390648703333.
* Acetate <=> Acetyl adenylate. ATP + Acetate <=> Diphosphate + Acetyl adenylate (R00316, EC 6.2.1.1). Catalysed by acetyl-CoA synthetase: acsA (SAMEA390648702598), bclA_2 (SAMEA390648702622).
* Acetyl adenylate <=> Acetyl-CoA. Acetyl adenylate + CoA <=> AMP + Acetyl-CoA (R00236, EC 6.2.1.1). Catalysed by acetyl-CoA synthetase: acsA, bclA_2.
* Acetyl-CoA => Acetoacetyl-CoA. 2 Acetyl-CoA <=> CoA + Acetoacetyl-CoA (R00238, EC 2.3.1.9). Catalysed by acetyl-CoA C-acetyltransferase: phbA (SAMEA390648700038), thlA (SAMEA390648701151), fadA5_1 (SAMEA390648701706), SAMEA390648701919, bktB_1 (SAMEA390648702870), fadA5_2 (SAMEA390648703268), bktB_2 (SAMEA390648704178).
* Acetyl-CoA => (S)-Malate. (S)-Malate + CoA <=> Acetyl-CoA + H2O + Glyoxylate (R00472, EC 2.3.3.9). Catalysed by malate synthase: glcB (SAMEA390648701343).
* Pyruvate => Acetate. Pyruvate + Ubiquinone + H2O <=> Acetate + Ubiquinol + CO2 (R03145, EC 1.2.5.1). Catalysed by pyruvate dehydrogenase (quinone): poxB_2 (SAMEA390648701935).
* Acetate <=> Acetyl-CoA. Succinyl-CoA + Acetate <=> Acetyl-CoA + Succinate (R10343, EC 2.8.3.18). Catalysed by succinyl-CoA:acetate CoA-transferase: scpC_1 (SAMEA390648700004).
* Acetyl-CoA => Malonyl-CoA. ATP + Acetyl-CoA + HCO3- <=> ADP + Orthophosphate + Malonyl-CoA (R00742, EC 6.4.1.2). Catalysed by acetyl-CoA carboxylase, biotin carboxylase subunit: accC_1 (SAMEA390648700726), accC_2 (SAMEA390648701058), accC_3 (SAMEA390648701756); acetyl-CoA carboxylase carboxyl transferase subunit alpha: accA (SAMEA390648700056); acetyl-CoA carboxylase carboxyl transferase subunit beta: accD (SAMEA390648702552); acetyl-CoA carboxylase biotin carboxyl carrier protein: accB_1 (SAMEA390648700727), accB_2 (SAMEA390648701059), SAMEA390648701757.
* Acetyl-CoA => alpha-Isopropylmalate. alpha-Isopropylmalate + CoA <=> Acetyl-CoA + 3-Methyl-2-oxobutanoic acid + H2O (R01213, EC 2.3.3.13). Catalysed by 2-isopropylmalate synthase: leuA1 (SAMEA390648700481), leuA2 (SAMEA390648701122).
* (R)-Lactate => Pyruvate. (R)-Lactate + 2 Ferricytochrome c <=> Pyruvate + 2 Ferrocytochrome c + 2 H+ (R00197, EC 1.1.2.4). Catalysed by D-lactate dehydrogenase (cytochrome): glcD2 (SAMEA390648703712).
* Phosphoenolpyruvate => Pyruvate. Nucleoside triphosphate + Pyruvate <=> NDP + Phosphoenolpyruvate (R02320, EC 2.7.1.40). Catalysed by pyruvate kinase: pykA.
* Oxaloacetate <=> Phosphoenolpyruvate. GTP + Oxaloacetate <=> GDP + Phosphoenolpyruvate + CO2 (R00431, EC 4.1.1.32). Catalysed by phosphoenolpyruvate carboxykinase (GTP): pckG (SAMEA390648703021).
* Oxaloacetate <=> Phosphoenolpyruvate. ITP + Oxaloacetate <=> IDP + Phosphoenolpyruvate + CO2 (R00726, EC 4.1.1.32). Catalysed by phosphoenolpyruvate carboxykinase (GTP): pckG.
* (S)-Malate <=> Fumarate. (S)-Malate <=> Fumarate + H2O (R01082, EC 4.2.1.2). Catalysed by fumarate hydratase, class I: fumB (SAMEA390648700449); fumarate hydratase subunit alpha: ttdA (SAMEA390648700268); fumarate hydratase subunit beta: fumC_1 (SAMEA390648700269); fumarate hydratase, class II: fumC_2 (SAMEA390648700418).
* (S)-Malate <=> Oxaloacetate. (S)-Malate + FAD <=> Oxaloacetate + FADH2 (R01257, EC 1.1.5.4). Catalysed by malate dehydrogenase (quinone): mqo (SAMEA390648704208).
* (S)-Lactate => Pyruvate. (S)-Lactate + 2 Ferricytochrome c <=> Pyruvate + 2 Ferrocytochrome c + 2 H+ (R00196, EC 1.1.2.3). Catalysed by L-lactate dehydrogenase (cytochrome): lctD_1 (SAMEA390648700176), lctD_2 (SAMEA390648701186), lctD_3 (SAMEA390648702400), lctD_4 (SAMEA390648703219).
* (S)-Lactate <=> Pyruvate. (S)-Lactate + NAD+ <=> Pyruvate + NADH + H+ (R00703, EC 1.1.1.27). Catalysed by L-lactate dehydrogenase: ldh (SAMEA390648700883).
* Acetaldehyde <=> Acetate. Acetaldehyde + NAD+ + H2O <=> Acetate + NADH + H+ (R00710, EC 1.2.1.3). Catalysed by aldehyde dehydrogenase (NAD+): puuC (SAMEA390648701173).
* Acetaldehyde <=> Acetate. Acetaldehyde + NADP+ + H2O <=> Acetate + NADPH + H+ (R00711, EC 1.2.1.-). Catalysed by aldehyde dehydrogenase: acoD (SAMEA390648702060).
* Ethanol <=> Acetaldehyde. Ethanol + NAD+ <=> Acetaldehyde + NADH + H+ (R00754, EC 1.1.1.1). Catalysed by S-(hydroxymethyl)glutathione dehydrogenase / alcohol dehydrogenase: adhC (SAMEA390648701043); alcohol dehydrogenase, propanol-preferring: adhT_1 (SAMEA390648700955), SAMEA390648701589.
* (R)-S-Lactoylglutathione => (R)-Lactate. (R)-S-Lactoylglutathione + H2O <=> Glutathione + (R)-Lactate (R01736, EC 3.1.2.6). Catalysed by hydroxyacylglutathione hydrolase: gloB (SAMEA390648700617).
* (R)-Lactaldehyde <=> Methylglyoxal. (R)-Lactaldehyde + NAD+ <=> Methylglyoxal + NADH + H+ (R02527, EC 1.1.1.79). Catalysed by glyoxylate/hydroxypyruvate reductase: ghrA (SAMEA390648703041).
* (R)-S-Lactoylglutathione <=> Methylglyoxal. (R)-S-Lactoylglutathione <=> Glutathione + Methylglyoxal (R02530, EC 4.4.1.5). Catalysed by lactoylglutathione lyase: gloA (SAMEA390648700466).
* Ethanol => Acetaldehyde. Ethanol + Ubiquinone <=> Acetaldehyde + Ubiquinol (R09479, EC 1.1.5.5). Catalysed by alcohol dehydrogenase (quinone), cytochrome c subunit: SAMEA390648701021, adhB (SAMEA390648703345).

The pathway described above: Pyruvate metabolism - Bordetella trematum
KEGG pathway btrm00620
Class: Metabolism > Carbohydrate metabolism

[Modules complete in this genome]
* Phosphate acetyltransferase-acetate kinase pathway, acetyl-CoA => acetate (M00579)
* CAM (Crassulacean acid metabolism), dark (M00168)
* Pyruvate oxidation, pyruvate => acetyl-CoA (M00307)
